Organism: Virgibacillus salinus. Proteins placed by automatic annotation (unreviewed entries).

Sub-pathway: IMP from 5-formamido-1-(5-phospho-D-ribosyl)imidazole-4-carboxamide
Step 1 of 1: IMP cyclohydrolase (EC 3.5.4.10); phosphoribosylaminoimidazolecarboxamide formyltransferase (EC 2.1.2.3). Genes: purH (SAMN05216231_3670, A0A1H1GEF5)
  IMP + H2O = 5-formamido-1-(5-phospho-D-ribosyl)imidazole-4-carboxamide [RHEA:18445]
  (6R)-10-formyltetrahydrofolate + 5-amino-1-(5-phospho-beta-D-ribosyl)imidazole-4-carboxamide = 5-formamido-1-(5-phospho-D-ribosyl)imidazole-4-carboxamide + (6S)-5,6,7,8-tetrahydrofolate [RHEA:22192]

Sub-pathway: N(1)-(5-phospho-D-ribosyl)glycinamide from 5-phospho-alpha-D-ribose 1-diphosphate
Step 1 of 2: amidophosphoribosyltransferase (EC 2.4.2.14). Genes: purF (SAMN05216231_3673, A0A1H1GE67)
  5-phospho-beta-D-ribosylamine + L-glutamate + diphosphate = 5-phospho-alpha-D-ribose 1-diphosphate + L-glutamine + H2O [RHEA:14905]
Step 2 of 2: phosphoribosylamine--glycine ligase (EC 6.3.4.13). Genes: purD (SAMN05216231_3669, A0A1H1GDZ1)
  5-phospho-beta-D-ribosylamine + glycine + ATP = N(1)-(5-phospho-beta-D-ribosyl)glycinamide + ADP + phosphate + H(+) [RHEA:17453]

Sub-pathway: N(2)-formyl-N(1)-(5-phospho-D-ribosyl)glycinamide from N(1)-(5-phospho-D-ribosyl)glycinamide (10-formyl THF route)
Step 1 of 1: phosphoribosylglycinamide formyltransferase 1 (EC 2.1.2.2). Genes: purN (SAMN05216231_3671, A0A1H1GF83)
  N(1)-(5-phospho-beta-D-ribosyl)glycinamide + (6R)-10-formyltetrahydrofolate = N(2)-formyl-N(1)-(5-phospho-beta-D-ribosyl)glycinamide + (6S)-5,6,7,8-tetrahydrofolate + H(+) [RHEA:15053]

Sub-pathway: 5-amino-1-(5-phospho-D-ribosyl)imidazole from N(2)-formyl-N(1)-(5-phospho-D-ribosyl)glycinamide
Step 1 of 2: phosphoribosylformylglycinamidine synthase (EC 6.3.5.3). Genes: purS (SAMN05216231_3676, A0A1H1GES2), purL (SAMN05216231_3674, A0A1H1GFD7)
  N(2)-formyl-N(1)-(5-phospho-beta-D-ribosyl)glycinamide + L-glutamine + ATP + H2O = 2-formamido-N(1)-(5-O-phospho-beta-D-ribosyl)acetamidine + L-glutamate + ADP + phosphate + H(+) [RHEA:17129]
Step 1 of 2: phosphoribosylformylglycinamidine synthase (EC 6.3.5.3); glutaminase (EC 3.5.1.2). Genes: purQ (SAMN05216231_3675, A0A1H1GFF7)
  N(2)-formyl-N(1)-(5-phospho-beta-D-ribosyl)glycinamide + L-glutamine + ATP + H2O = 2-formamido-N(1)-(5-O-phospho-beta-D-ribosyl)acetamidine + L-glutamate + ADP + phosphate + H(+) [RHEA:17129]
  L-glutamine + H2O = L-glutamate + NH4(+) [RHEA:15889]
Step 2 of 2: phosphoribosylformylglycinamidine cyclo-ligase (EC 6.3.3.1). Genes: purM (SAMN05216231_3672, A0A1H1GEJ6)
  2-formamido-N(1)-(5-O-phospho-beta-D-ribosyl)acetamidine + ATP = 5-amino-1-(5-phospho-beta-D-ribosyl)imidazole + ADP + phosphate + H(+) [RHEA:23032]

Sub-pathway: 5-amino-1-(5-phospho-D-ribosyl)imidazole-4-carboxylate from 5-amino-1-(5-phospho-D-ribosyl)imidazole (N5-CAIR route)
Step 1 of 2: 5-(carboxyamino)imidazole ribonucleotide synthase (EC 6.3.4.18). Genes: purK (SAMN05216231_3679, A0A1H1GEY1)
  5-amino-1-(5-phospho-beta-D-ribosyl)imidazole + hydrogencarbonate + ATP = 5-carboxyamino-1-(5-phospho-D-ribosyl)imidazole + ADP + phosphate + 2 H(+) [RHEA:19317]
Step 2 of 2: 5-(carboxyamino)imidazole ribonucleotide mutase (EC 5.4.99.18). Genes: purE (SAMN05216231_3680, A0A1H1GEJ8)
  5-carboxyamino-1-(5-phospho-D-ribosyl)imidazole + H(+) = 5-amino-1-(5-phospho-D-ribosyl)imidazole-4-carboxylate [RHEA:13193]

Sub-pathway: 5-amino-1-(5-phospho-D-ribosyl)imidazole-4-carboxamide from 5-amino-1-(5-phospho-D-ribosyl)imidazole-4-carboxylate
Step 1 of 2: phosphoribosylaminoimidazolesuccinocarboxamide synthase (EC 6.3.2.6). Genes: purC (SAMN05216231_3677, A0A1H1GEK7)
  5-amino-1-(5-phospho-D-ribosyl)imidazole-4-carboxylate + L-aspartate + ATP = (2S)-2-[5-amino-1-(5-phospho-beta-D-ribosyl)imidazole-4-carboxamido]succinate + ADP + phosphate + 2 H(+) [RHEA:22628]
Step 2 of 2: adenylosuccinate lyase (EC 4.3.2.2). Genes: SAMN05216231_3678 (A0A1H1GEN6)
  (2S)-2-[5-amino-1-(5-phospho-beta-D-ribosyl)imidazole-4-carboxamido]succinate = 5-amino-1-(5-phospho-beta-D-ribosyl)imidazole-4-carboxamide + fumarate [RHEA:23920]
  N(6)-(1,2-dicarboxyethyl)-AMP = fumarate + AMP [RHEA:16853]

Pathway: IMP biosynthesis via de novo pathway (purine metabolism) in Virgibacillus salinus.
